A KEGG organism pathway
Organism: Rattus norvegicus (rat) (Eukaryotes > Animals > Mammals > Rodents)
Derived from the reference map by orthology, which does not show that the pathway is active here.

## Interactions and regulation (reference wiring, genes placed by orthology)
Key: -> activation, -| inhibition, => induced expression, =| repressed expression, --- binding, -+- dissociation, ..> indirect effect, -/- lost interaction, ... state change.
Calcium cation -> Calm1 group (Calm1, Calm3, Calml3, Calml5, Calm2, Calml4)
Calm1 group -> Mylk4 group (Mylk4, Mylk2, Mylk, Mylk3)
Mylk4 group -> Myl6l2 group (Myl6l2, Myl6, Myl9, 102551071 [MYL6]) (phosphorylation)
Agt -> Agtr1a/Agtr1b
Agtr1a/Agtr1b -> Gnaq/Gna11; Gna12/Gna13
Gnaq/Gna11 -> Pla2g3 group (Pla2g3, Pla2g5, Pla2g10, Pla2g2c, Pla2g1b, Pla2g2a, Pla2g2d, Pla2g2e, Pla2g12a, Pla2g12b, Pla2g2f, Pla2g4a, Pla2g4e, Pla2g4b, Pla2g4c, Pla2g4d, Pla2g4f, Pla2g6); Plcb1 group (Plcb1, Plcb4, Plcb3, Plcb2)
Pla2g3 group -> Arachidonate
Plcb1 group -> D-myo-Inositol 1,4,5-trisphosphate; Diacylglycerol
D-myo-Inositol 1,4,5-trisphosphate -> Itpr1/Itpr2/Itpr3
Diacylglycerol -> Prkca group (Prkca, Prkcb, Prkcg, Prkcd, Prkce, Prkch, Prkcq)
Prkca group -> Araf/Braf/Raf1
Araf/Braf/Raf1 -> Map2k1/Map2k2 (phosphorylation)
Map2k1/Map2k2 -> Mapk1/Mapk3 (phosphorylation)
Mapk1/Mapk3 -> Cald1 (phosphorylation)
Gna12/Gna13 -> Avpr1a/Avpr1b; Arhgef12/Arhgef1/Arhgef11
Avpr1a/Avpr1b -> Gnaq/Gna11
Arhgef12/Arhgef1/Arhgef11 -> Rhoa/Rhoal1
Rhoa/Rhoal1 -> Rock1/Rock2
Rock1/Rock2 -| Ppp1ca group (Ppp1ca, Ppp1cc, Ppp1cb, Ppp1r12a, Ppp1r12b, Ppp1r12c)
Ppp1ca group -| Myl6l2 group (dephosphorylation)
L-Noradrenaline -> Adra1a/Adra1b/Adra1d
Adra1a/Adra1b/Adra1d -> Gnaq/Gna11; Gna12/Gna13
20-HETE -| Kcnma1 group (Kcnma1, Kcnu1, Kcnmb1, Kcnmb2, Kcnmb3, Kcnmb4)
the complex of Myl6l2 group + Myh11 group (Myh11, Myh9, Myh14, Myh10) --- Acta2/Actg2
Edn1/Edn2/Edn3 -> Ednra
Ednra -> Gnaq/Gna11; Gna12/Gna13
Avp -> Avpr1a/Avpr1b
Adenosine -> Adora2a/Adora2b
Adora2a/Adora2b -> Gnas
Gnas -> Adcy1 group (Adcy1, Adcy2, Adcy3, Adcy4, Adcy5, Adcy6, Adcy7, Adcy8, Adcy9)
Adcy1 group -> 3',5'-Cyclic AMP
3',5'-Cyclic AMP -> Prkaca/Prkacb
Prkaca/Prkacb -> Kcnma1 group
Prkaca/Prkacb -| Mylk4 group; Itpr1/Itpr2/Itpr3
Ppp1r14a -| Ppp1ca group
Calcb/Calca -> Calcrl group (Calcrl, Ramp1, Ramp2, Ramp3)
Calcrl group -> Gnas
Adm/Adm2 -> Calcrl group
Prostaglandin I2 -> Ptgir
Ptgir -> Gnas
14,15-EET/11,12-EET/8,9-EET -> Kcnma1 group
the complex of Myh11 group + Myl6l2 group -+- Acta2/Actg2
Nppa -> Npr1
Npr1 -> 3',5'-Cyclic GMP
3',5'-Cyclic GMP -> Prkg1
Prkg1 -> Kcnma1 group; Ppp1ca group
Prkg1 -> Irag1 (phosphorylation)
Irag1 -| Itpr1/Itpr2/Itpr3
Nppb -> Npr1
Nppc -> Npr2
Nitric oxide -> Gucy1a1 group (Gucy1a1, Gucy1a2, Gucy1b1, Gucy1b2)
Gucy1a1 group -> 3',5'-Cyclic GMP

## Genes
Avpr1b (100909648): vasopressin V1b receptor [K04227]
Mylk4 (100911165): myosin light chain kinase family member 4 [K00907; EC 2.7.11.18]
102551071: myosin light polypeptide 6-like [K12751]
Ppp1r14a (114004): protein phosphatase 1 regulatory subunit 14A [K12328]
Braf (114486): serine/threonine-protein kinase B-raf isoform X6 [K04365; EC 2.7.11.1]
Cacna1f (114493): voltage-dependent L-type calcium channel subunit alpha-1F [K04853]
Nppc (114593): C-type natriuretic peptide precursor [K12336]
Npr2 (116564): atrial natriuretic peptide receptor 2 precursor [K12324; EC 4.6.1.2]
Mapk1 (116590): mitogen-activated protein kinase 1 [K04371; EC 2.7.11.24]
Ppp1r12a (116670): protein phosphatase 1 regulatory subunit 12A [K06270]
Rhoa (117273): transforming protein RhoA [K04513]
Mylk2 (117558): myosin light chain kinase 2, skeletal/cardiac muscle [K00907; EC 2.7.11.18]
Cyp4a2l1 (120102953): cytochrome P450, family 4, subfamily a, polypeptide 2 like 1 [K07425; EC 1.14.14.80]
Prkcd (170538): protein kinase C delta type [K06068; EC 2.7.11.13]
Map2k1 (170851): dual specificity mitogen-activated protein kinase kinase 1 [K04368; EC 2.7.12.2]
Calcb (171519): calcitonin gene-related peptide 2 [K12332]
Adra1b (24173): alpha-1B adrenergic receptor [K04136]
Agt (24179): angiotensinogen precursor [K09821]
Agtr1a (24180): type-1A angiotensin II receptor [K04166]
Avp (24221): vasopressin-neurophysin 2-copeptin preproprotein [K05242]
Cacna1c (24239): voltage-dependent L-type calcium channel subunit alpha-1C [K04850]
Calca (24241): calcitonin gene-related peptide 1 isoform Cgrp preproprotein [K12332]
Calm1 (24242): calmodulin-1 [K02183]
Calm3 (24244): calmodulin-3 [K02183]
Cyp4a2 (24306): cytochrome P450 4A2 [K07425; EC 1.14.14.80]
Edn1 (24323): endothelin-1 preproprotein [K16366]
Edn2 (24324): endothelin-2 precursor [K16367]
Ednra (24326): endothelin-1 receptor precursor [K04197]
Myh11 (24582): myosin-11 [K10352]
Nppa (24602): natriuretic peptides A precursor [K12334]
Npr1 (24603): atrial natriuretic peptide receptor 1 precursor [K12323; EC 4.6.1.2]
Pla2g4a (24653): cytosolic phospholipase A2 [K16342; EC 3.1.1.4]
Plcb1 (24654): 1-phosphatidylinositol 4,5-bisphosphate phosphodiesterase beta-1 [K05858; EC 3.1.4.11]
Ppp1ca (24668): serine/threonine-protein phosphatase PP1-alpha catalytic subunit [K06269; EC 3.1.3.16]
Ppp1cc (24669): serine/threonine-protein phosphatase PP1-gamma catalytic subunit isoform 1 [K06269; EC 3.1.3.16]
Prkca (24680): protein kinase C alpha type [K02677; EC 2.7.11.13]
Prkcg (24681): protein kinase C gamma type [K19663; EC 2.7.11.13]
Raf1 (24703): RAF proto-oncogene serine/threonine-protein kinase [K04366; EC 2.7.11.1]
Gnas (24896): SCG6 (secretogranin VI) isoform SCG6 precursor [K04632]
Prkcb (25023): protein kinase C beta type isoform 2 [K19662; EC 2.7.11.13]
Adm (25026): pro-adrenomedullin precursor [K12333]
Calcrl (25029): calcitonin gene-related peptide type 1 receptor precursor [K04577]
Plcb4 (25031): 1-phosphatidylinositol 4,5-bisphosphate phosphodiesterase beta-4 [K05858; EC 3.1.4.11]
Nppb (25105): natriuretic peptides B precursor [K12335]
Avpr1a (25107): vasopressin V1a receptor [K04226]
Gucy1b1 (25202): guanylate cyclase soluble subunit beta-1 [K12319; EC 4.6.1.2]
Gucy1b2 (25206): guanylate cyclase soluble subunit beta-2 isoform 2 [K12319; EC 4.6.1.2]
Itpr1 (25262): inositol 1,4,5-trisphosphate receptor type 1 isoform 3 [K04958]
Adcy6 (25289): adenylate cyclase type 6 isoform 2 [K08046; EC 4.6.1.1]
Actg2 (25365): actin, gamma-enteric smooth muscle [K12315]
Adora2a (25369): adenosine receptor A2a A2AR [K04266]
Rock2 (25537): rho-associated protein kinase 2 [K17388; EC 2.7.11.39]
Ppp1cb (25594): serine/threonine-protein phosphatase PP1-beta catalytic subunit [K06269; EC 3.1.3.16]
Prkaca (25636): cAMP-dependent protein kinase catalytic subunit alpha [K04345; EC 2.7.11.11]
Itpr3 (25679): inositol 1,4,5-trisphosphate receptor type 3 [K04960]
Cald1 (25687): non-muscle caldesmon isoform 2 [K12327]
Myh9 (25745): myosin-9 [K10352]
Cyp4a8 (266674): cytochrome P450 4A12 [K07425; EC 1.14.14.80]
Mylk (288057): myosin light chain kinase, smooth muscle [K00907; EC 2.7.11.18]
Pla2g3 (289733): group 3 secretory phospholipase A2 precursor [K01047; EC 3.1.1.4]
Mylk3 (291926): myosin light chain kinase 3 [K00907; EC 2.7.11.18]
Adcy8 (29241): adenylate cyclase type 8 [K08048; EC 4.6.1.1]
Ptgir (292661): prostacyclin receptor [K04263]
Adora2b (29316): adenosine receptor A2b [K04267]
Plcb3 (29322): 1-phosphatidylinositol 4,5-bisphosphate phosphodiesterase beta-3 [K05858; EC 3.1.4.11]
Prkce (29340): protein kinase C epsilon type [K18050; EC 2.7.11.13]
Prkacb (293508): cAMP-dependent protein kinase catalytic subunit beta [K04345; EC 2.7.11.11]
Pla2g5 (29354): phospholipase A2 group V precursor [K01047; EC 3.1.1.4]
Pla2g10 (29359): group 10 secretory phospholipase A2 precursor [K01047; EC 3.1.1.4]
Pla2g2c (29387): group IIC secretory phospholipase A2 [K01047; EC 3.1.1.4]
Adra1a (29412): alpha-1A adrenergic receptor [K04135]
Adra1d (29413): alpha-1D adrenergic receptor [K04137]
Kcnmb2 (294961): calcium-activated potassium channel subunit beta-2 [K04938]
Pla2g1b (29526): phospholipase A2 precursor [K01047; EC 3.1.1.4]
Pla2g4e (296091): cytosolic phospholipase A2 epsilon isoform X1 [K16342; EC 3.1.1.4]
Myl9 (296313): myosin regulatory light polypeptide 9 [K12755]
Pla2g2a (29692): phospholipase A2, membrane associated precursor [K01047; EC 3.1.1.4]
Cacna1d (29716): voltage-dependent L-type calcium channel subunit alpha-1D [K04851]
Rhoal1 (297173): ras homolog gene family, member A [K04513]
Kcnmb1 (29747): calcium-activated potassium channel subunit beta-1 [K04937]
Cyp4a3 (298423): cytochrome P450 4A14 [K07425; EC 1.14.14.80]
Pla2g2d (298579): group IID secretory phospholipase A2 precursor [K01047; EC 3.1.1.4]
Pla2g2e (298581): group IIE secretory phospholipase A2 [K01047; EC 3.1.1.4]
Adcy9 (302950): adenylate cyclase type 9 [K08049; EC 4.6.1.1]
Gna13 (303634): guanine nucleotide-binding protein subunit alpha-13 [K04639]
Myl6l2 (304447): myosin light polypeptide 6-like [K12751]
Ppp1r12b (304813): protein phosphatase 1 regulatory subunit 12B [K12329]
Adcy1 (305509): adenylate cyclase type 1 [K08041; EC 4.6.1.1]
Calml3 (307100): calmodulin-like protein 3 [K02183]
Myh14 (308572): myosin-14 [K10352]
Irag1 (308899): protein MRVI1 isoform b [K12337]
Kcnmb3 (310303): calcium-activated potassium channel subunit beta-3 [K04939]
Pla2g4b (311341): cytosolic phospholipase A2 beta [K16342; EC 3.1.1.4]
Pla2g6 (360426): 85/88 kDa calcium-independent phospholipase A2 isoform 1 [K16343; EC 3.1.1.4]
Pla2g12a (362039): group XIIA secretory phospholipase A2 precursor [K01047; EC 3.1.1.4]
Calml5 (364774): calmodulin-like protein 5 [K02183]
Edn3 (366270): endothelin-3 precursor [K05227]
Arhgef12 (367072): rho guanine nucleotide exchange factor 12 [K07532]
Pla2g12b (367415): group XIIB secretory phospholipase A2-like protein isoform X2 [K01047; EC 3.1.1.4]
Adm2 (399475): protein ADM2 preproprotein [K25343]
Gucy1a1 (497757): guanylate cyclase soluble subunit alpha-1 [K12318; EC 4.6.1.2]
Ppp1r12c (499076): protein phosphatase 1 regulatory subunit 12C [K17457]
Cyp4a1 (50549): cytochrome P450 4A10 [K07425; EC 1.14.14.80]
Calm2 (50663): calmodulin-2 [K02183]
Mapk3 (50689): mitogen-activated protein kinase 3 [K04371; EC 2.7.11.24]
Adcy4 (54223): adenylate cyclase type 4 [K08044; EC 4.6.1.1]
Prkg1 (54286): cGMP-dependent protein kinase 1 [K07376; EC 2.7.11.12]
Ramp3 (56820): receptor activity-modifying protein 3 precursor [K08449]
Map2k2 (58960): dual specificity mitogen-activated protein kinase kinase 2 [K04369; EC 2.7.12.2]
Ramp1 (58965): receptor activity-modifying protein 1 precursor [K08447]
Ramp2 (58966): receptor activity-modifying protein 2 precursor [K08448]
Arhgef1 (60323): rho guanine nucleotide exchange factor 1 [K12330]
Araf (64363): serine/threonine-protein kinase A-Raf isoform 1 [K08845; EC 2.7.11.1]
Adcy3 (64508): adenylate cyclase type 3 [K08043; EC 4.6.1.1]
Adcy5 (64532): adenylate cyclase type 5 [K08045; EC 4.6.1.1]
Gucy1a2 (66012): guanylate cyclase soluble subunit alpha-2 [K12318; EC 4.6.1.2]
Kcnmb4 (66016): calcium-activated potassium channel subunit beta-4 [K04941]
Kcnu1 (680912): potassium channel subfamily U member 1 isoform X2 [K05274]
Cacna1s (682930): voltage-dependent L-type calcium channel subunit alpha-1S [K04857]
Myl6 (685867): myosin light polypeptide 6 [K12751]
Pla2g2f (690388): group IIF secretory phospholipase A2 [K01047; EC 3.1.1.4]
Calml4 (691455): calmodulin-like protein 4 [K02183]
Pla2g4c (691810): phospholipase A2, group IVC [K16342; EC 3.1.1.4]
Pla2g4d (691905): cytosolic phospholipase A2 delta [K16342; EC 3.1.1.4]
Pla2g4f (691907): cytosolic phospholipase A2 zeta [K16342; EC 3.1.1.4]
Arhgef11 (78966): rho guanine nucleotide exchange factor 11 [K12331]
Myh10 (79433): myosin-10 [K10352]
Acta2 (81633): actin, aortic smooth muscle [K12313]
Adcy2 (81636): adenylate cyclase type 2 [K08042; EC 4.6.1.1]
Agtr1b (81638): type-1B angiotensin II receptor [K04166]
Gna11 (81662): guanine nucleotide-binding protein subunit alpha-11 [K04635]
Gna12 (81663): guanine nucleotide-binding protein subunit alpha-12 [K04346]
Gnaq (81666): guanine nucleotide-binding protein G(q) subunit alpha [K04634]
Itpr2 (81678): inositol 1,4,5-trisphosphate receptor type 2 [K04959]
Prkch (81749): protein kinase C eta type [K18051; EC 2.7.11.13]
Rock1 (81762): rho-associated protein kinase 1 [K04514; EC 2.7.11.39]
Kcnma1 (83731): calcium-activated potassium channel subunit alpha-1 [K04936]
Adcy7 (84420): adenylate cyclase type 7 [K08047; EC 4.6.1.1]
Plcb2 (85240): 1-phosphatidylinositol 4,5-bisphosphate phosphodiesterase beta-2 [K05858; EC 3.1.4.11]
Prkcq (85420): protein kinase C theta type [K18052; EC 2.7.11.13]

## Compounds on the reference map, across all species
Calcium cation; Diacylglycerol; Adenosine; Arachidonate; Potassium cation; Nitric oxide; L-Noradrenaline; 3',5'-Cyclic AMP; 3',5'-Cyclic GMP; D-myo-Inositol 1,4,5-trisphosphate; Prostaglandin I2; 20-HETE; 5,6-EET; 8,9-EET; 11,12-EET; 14,15-EET

This pathway is Vascular smooth muscle contraction - Rattus norvegicus (rat).
KEGG pathway rno04270
Class: Organismal Systems > Circulatory system

The vascular smooth muscle cell (VSMC) is a highly specialized cell whose principal function is contraction. On contraction, VSMCs shorten, thereby decreasing the diameter of a blood vessel to regulate the blood flow and pressure. The principal mechanisms that regulate the contractile state of VSMCs are changes in cytosolic Ca2+ concentration ([Ca2+]c). In response to vasoconstrictor stimuli, Ca2+ is mobilized from intracellular stores and/or the extracellular space to increase [Ca2+]c in VSMCs. The increase in [Ca2+]c, in turn, activates the Ca2+-CaM-MLCK pathway and stimulates MLC20 phosphorylation, leading to myosin-actin interactions and, hence, the development of contractile force. The sensitivity of contractile myofilaments or MLC20 phosphorylation to Ca2+ can be secondarily modulated by other signaling pathways. During receptor stimulation, the contractile force is greatly enhanced by the inhibition of myosin phosphatase. Rho/Rho kinase, PKC, and arachidonic acid have been proposed to play a pivotal role in this enhancement. The signaling events that mediate relaxation include the removal of a contractile agonist (passive relaxation) and activation of cyclic nucleotide-dependent signaling pathways in the continued presence of a contractile agonist (active relaxation). Active relaxation occurs through the inhibition of both Ca2+ mobilization and myofilament Ca2+ sensitivity in VSMCs.

## Related pathways
Arachidonic acid metabolism; Calcium signaling pathway

## References
Akata T. Cellular and molecular mechanisms regulating vascular tone. Part 2: regulatory mechanisms modulating Ca2+ mobilization and/or myofilament Ca2+ sensitivity in vascular smooth muscle cells. J Anesth 21:232-42 (2007) doi:10.1007/s00540-006-0488-4
Ogut O and Brozovich FV. Regulation of force in vascular smooth muscle. J Mol Cell Cardiol 35:347-55 (2003) doi:10.1016/S0022-2828(03)00045-2
Hilgers RH and Webb RC. Molecular aspects of arterial smooth muscle contraction: focus on Rho. Exp Biol Med (Maywood) 230:829-35 (2005) doi:10.1177/153537020523001107
Schlossmann J et al. Signaling through NO and cGMP-dependent protein kinases. Ann Med 35:21-7 (2003) doi:10.1080/07853890310004093
Mehta PK and Griendling KK. Angiotensin II cell signaling: physiological and pathological effects in the cardiovascular system. Am J Physiol Cell Physiol 292:C82-97 (2007) doi:10.1152/ajpcell.00287.2006
Kim HR et al. Smooth muscle signalling pathways in health and disease. J Cell Mol Med 12:2165-80 (2008) doi:10.1111/j.1582-4934.2008.00552.x
Fukata Y et al. Rho-Rho-kinase pathway in smooth muscle contraction and cytoskeletal reorganization of non-muscle cells. Trends Pharmacol Sci 22:32-9 (2001) doi:10.1016/S0165-6147(00)01596-0
Dimopoulos GJ et al. Ca2+-dependent rapid Ca2+ sensitization of contraction in arterial smooth muscle. Circ Res 100:121-9 (2007) doi:10.1161/01.RES.0000253902.90489.df
Hynynen MM and Khalil RA. The vascular endothelin system in hypertension--recent patents and discoveries. Recent Pat Cardiovasc Drug Discov 1:95-108 (2006) doi:10.2174/157489006775244263
Brain SD and Grant AD. Vascular actions of calcitonin gene-related peptide and adrenomedullin. Physiol Rev 84:903-34 (2004) doi:10.1152/physrev.00037.2003
Roman RJ. P-450 metabolites of arachidonic acid in the control of cardiovascular function. Physiol Rev 82:131-85 (2002) doi:10.1152/physrev.00021.2001
Surks HK. cGMP-dependent protein kinase I and smooth muscle relaxation: a tale of two isoforms. Circ Res 101:1078-80 (2007) doi:10.1161/CIRCRESAHA.107.165779
Vanhoutte PM. Endothelium-dependent hyperpolarizations: the history. Pharmacol Res 49:503-8 (2004) doi:10.1016/j.phrs.2003.11.015
Davis MJ and Hill MA. Signaling mechanisms underlying the vascular myogenic response. Physiol Rev 79:387-423 (1999) doi:10.1152/physrev.1999.79.2.387
Fleming I. Cytochrome p450 and vascular homeostasis. Circ Res 89:753-62 (2001) doi:10.1161/hh2101.099268
Carvajal JA et al. Molecular mechanism of cGMP-mediated smooth muscle relaxation.
Ko EA et al. Physiological roles of K+ channels in vascular smooth muscle cells. J Smooth Muscle Res 44:65-81 (2008) doi:10.1540/jsmr.44.65
Woodard GE and Rosado JA. Natriuretic peptides in vascular physiology and pathology. Int Rev Cell Mol Biol 268:59-93 (2008) doi:10.1016/S1937-6448(08)00803-4
Berry C et al. Angiotensin receptors: signaling, vascular pathophysiology, and interactions with ceramide. Am J Physiol Heart Circ Physiol 281:H2337-65 (2001) doi:10.1152/ajpheart.2001.281.6.H2337
Hirano K et al. Regulation of myosin phosphorylation and myofilament Ca2+ sensitivity in vascular smooth muscle. J Smooth Muscle Res 40:219-36 (2004) doi:10.1540/jsmr.40.219
Freeman EJ et al. ANG II-induced translocation of cytosolic PLA2 to the nucleus in vascular smooth muscle cells. Am J Physiol 274:C282-8 (1998) PMID:9458738
Murphy TV et al. Cellular signalling in arteriolar myogenic constriction: involvement of tyrosine phosphorylation pathways. Clin Exp Pharmacol Physiol 29:612-9 (2002) doi:10.1046/j.1440-1681.2002.03698.x
